UMP biosynthesis via de novo pathway in Chlamydomonas eustigma

Class: Pyrimidine metabolism. Proteins placed by automatic annotation (unreviewed entries).

Sub-pathway: (S)-dihydroorotate from bicarbonate
Step 1 of 3: carbamoyl-phosphate synthase (ammonia) (EC 6.3.4.16). Genes: CEUSTIGMA_g2183.t1 (A0A250WVE4), CEUSTIGMA_g3481.t1 (A0A250WYW9)
  hydrogencarbonate + NH4(+) + 2 ATP = carbamoyl phosphate + 2 ADP + phosphate + 2 H(+) [RHEA:18029]
Step 2 of 3: aspartate carbamoyltransferase (EC 2.1.3.2). Genes: CEUSTIGMA_g7171.t1 (A0A250XAE5)
  carbamoyl phosphate + L-aspartate = N-carbamoyl-L-aspartate + phosphate + H(+) [RHEA:20013]
Step 3 of 3: dihydroorotase (EC 3.5.2.3). Genes: CEUSTIGMA_g866.t1 (A0A250WRD3)
  (S)-dihydroorotate + H2O = N-carbamoyl-L-aspartate + H(+) [RHEA:24296]

Sub-pathway: orotate from (S)-dihydroorotate (quinone route)
Step 1 of 1: dihydroorotate dehydrogenase (quinone) (EC 1.3.5.2). Genes: CEUSTIGMA_g8303.t1 (A0A250XCQ4)
  (S)-dihydroorotate + a quinone = orotate + a quinol [RHEA:30187]

Sub-pathway: UMP from orotate
Step 2 of 2: orotidine-5'-phosphate decarboxylase (EC 4.1.1.23); orotate phosphoribosyltransferase (EC 2.4.2.10). Genes: CEUSTIGMA_g11185.t1 (A0A250XLV0)
  orotidine 5'-phosphate + H(+) = UMP + CO2 [RHEA:11596]
  orotidine 5'-phosphate + diphosphate = orotate + 5-phospho-alpha-D-ribose 1-diphosphate [RHEA:10380]
